One subsystem of EMBL GEMs Mycoplasma iners ATCC 19705, a genome-scale metabolic model of Mycoplasma iners ATCC 19705: 9 reactions.
The model file names no subsystems; reactions are grouped by the subsystem or pathway that their identifiers have in BiGG, VMH, KEGG or MetaCyc, so a group may be only a fragment of its pathway.

- 3 H+ + (S)-Methylmalonyl-CoA + 2 Nicotinamide adenine dinucleotide phosphate - reduced + Arachidic acid → CO2 + Coenzyme A + H2O + 2 Nicotinamide adenine dinucleotide phosphate + Methyl behenic acid in the cytosol. FASm220, no gene assigned.
- 3 H+ + (S)-Methylmalonyl-CoA + 2 Nicotinamide adenine dinucleotide phosphate - reduced + Methyl behenic acid → CO2 + Coenzyme A + H2O + 2 Nicotinamide adenine dinucleotide phosphate + Dimethyl lignoceric acid in the cytosol. FASm240, no gene assigned.
- 3 H+ + (S)-Methylmalonyl-CoA + 2 Nicotinamide adenine dinucleotide phosphate - reduced + Dimethyl lignoceric acid → CO2 + Coenzyme A + H2O + 2 Nicotinamide adenine dinucleotide phosphate + Tri-methyl hexacosanoate in the cytosol. FASm260, no gene assigned.
- 3 H+ + (S)-Methylmalonyl-CoA + 2 Nicotinamide adenine dinucleotide phosphate - reduced + Tri-methyl hexacosanoate → CO2 + Coenzyme A + H2O + 2 Nicotinamide adenine dinucleotide phosphate + Tetra-methyl octacosanoate in the cytosol. FASm280, no gene assigned.
- 2 H+ + 2 Tetra-methyl octacosanoate + Phthiocerol A → 2 H2O + Phthiocerol dimycocerosate A (Mtb) in the cytosol. PDIMAS, no gene assigned.
- 14 H+ + 2 Malonyl-CoA + 2 (S)-Methylmalonyl-CoA + 10 Nicotinamide adenine dinucleotide phosphate - reduced + Eicosanoyl-ACP (n-C20:0) → 2 CO2 + 4 Coenzyme A + 5 H2O + 10 Nicotinamide adenine dinucleotide phosphate + Phthiocerol precursor bound ACP in the cytosol. PREPTHS, no gene assigned.
- H2O + Phthiocerol precursor bound ACP → Acyl carrier protein + H+ + Phthiocerol precursor in the cytosol. PREPHACPH, no gene assigned.
- H+ + Phthiocerol precursor → CO2 + Phthiodolone in the cytosol. PHTHDLS, no gene assigned.
- S-Adenosyl-L-methionine + Nicotinamide adenine dinucleotide phosphate - reduced + Phthiodolone → S-Adenosyl-L-homocysteine + Nicotinamide adenine dinucleotide phosphate + Phthiocerol A in the cytosol. PHTHS, no gene assigned.

Subsystem: Membrane Metabolism